Aromatic Compounds Degradation, B Ketoadipate pathway in Afipia clevelandensis ATCC 49720
Subsystem of EMBL GEMs Afipia clevelandensis ATCC 49720, a genome-scale metabolic model of Afipia clevelandensis ATCC 49720. It holds 12 reactions and 10 genes.
The model file names no subsystems; reactions are grouped by the subsystem or pathway that their identifiers have in BiGG, VMH, KEGG or MetaCyc, so a group may be only a fragment of its pathway.

reaction | equation | compartment | EC | gene rule | PMID
4 hydroxybenzoate NADPHoxygen oxidoreductase  3 hydroxylating | 4-Hydroxybenzoate + H+ + NADPH + O2 -> H2O + NADP+ + 3,4-Dihydroxybenzoate | cytosol | 1.14.13.33 | WP_002714375.1 | -
Protocatechuate 3 4 dioxygenase | O2 + 3,4-Dihydroxybenzoate -> 2 H+ + Cis,cis-Butadiene-1,2,4-tricarboxylate | cytosol | 1.13.11.3 | WP_002712828.1 and WP_002712829.1 | -
MUCCY kt | H+ + Cis,cis-Butadiene-1,2,4-tricarboxylate -> 4-Carboxymuconolactone | cytosol | 5.5.1.2 | WP_002712440.1 | -
4CMLCL kt | H+ + 4-Carboxymuconolactone -> CO2 + 5-Oxo-4,5-dihydrofuran-2-acetate | cytosol | 4.1.1.44 | WP_002715004.1 | -
3-oxoadipate enol-lactone hydrolase | H2O + 5-Oxo-4,5-dihydrofuran-2-acetate -> H+ + 3-Oxoadipate | cytosol | 3.1.1.24 | WP_002712441.1 | -
3-oxoadipate CoA-transferase | Succinyl-CoA + 3-Oxoadipate -> 3-Oxoadipyl-CoA + Succinate | cytosol | 2.8.3.6 | WP_002713743.1 and WP_002713744.1 | -
Coniferyl alcohol dehydrogenase | NAD+ + Coniferol -> H+ + NADH + Coniferyl aldehyde | cytosol | - | - | -
Coniferyl aldehyde dehydrogenase | H2O + NAD+ + Coniferyl aldehyde -> 2 H+ + NADH + Ferulate | cytosol | 1.2.1.68 | WP_002714589.1 | -
Feruloyl coenzyme A synthetase  AMP forming | ATP + CoA + Ferulate -> AMP + Diphosphate + Feruloyl-CoA | cytosol | 6.2.1.34 | WP_002714199.1 | -
Enoyl coa hydratasealdolase | H2O + Feruloyl-CoA -> Acetyl-CoA + Vanillin | cytosol | 4.1.2.41 | - | -
VanillinNAD oxidoreductase | H2O + NAD+ + Vanillin -> 2 H+ + NADH + Vanillate | cytosol | 1.2.1.67 | - | -
Vanillateoxygen oxidoreductase  demethylating | H+ + NADH + O2 + Vanillate -> Formaldehyde + H2O + NAD+ + 3,4-Dihydroxybenzoate | cytosol | 1.14.13.82 | - | -

Genes: WP_002713743.1, WP_002713744.1, WP_002715004.1, WP_002714375.1, WP_002714589.1, WP_002714199.1, WP_002712440.1, WP_002712441.1, WP_002712828.1, WP_002712829.1